L-serine biosynthesis in Tulasnella calospora MUT 4182

Class: Amino-acid biosynthesis. Proteins placed by automatic annotation (unreviewed entries).

Sub-pathway: L-serine from 3-phospho-D-glycerate
Step 2 of 3: phosphoserine transaminase (EC 2.6.1.52). Genes: M407DRAFT_121904 (A0A0C3MDS5)
  O-phospho-L-serine + 2-oxoglutarate = 3-phosphooxypyruvate + L-glutamate [RHEA:14329]
  4-(phosphooxy)-L-threonine + 2-oxoglutarate = (R)-3-hydroxy-2-oxo-4-phosphooxybutanoate + L-glutamate [RHEA:16573]
